MapMan bin: Protein modification > phosphorylation > TKL protein kinase superfamily > receptor-like protein kinase (RLCK-XV)
Species: Setaria italica
Database: MapMan bin assignment (PLAZA 5.0)
Identifier: 18.4.1.44
Parent bin: Protein modification > phosphorylation > TKL protein kinase superfamily

Genes assigned to this bin (4):
- Seita.1G058700
- Seita.2G285400
- Seita.4G060400
- Seita.4G192400
